Organism: Arabidopsis thaliana
Source: MapMan bin assignment (PLAZA 5.0)

Genes assigned to this bin (1):
- COP1 (Transducin/WD40 repeat-like superfamily protein)

MapMan bin: External stimuli response > light > red/far red light > substrate adaptor module of CUL4-DDB1 ubiquitin ligase complex > component COP1
Identifier: 26.1.1.3.1
Parent bin: External stimuli response > light > red/far red light > substrate adaptor module of CUL4-DDB1 ubiquitin ligase complex
